Organism: Fodinibius salinus. Proteins placed by automatic annotation (unreviewed entries).

Sub-pathway: L-isoleucine from 2-oxobutanoate
Step 4 of 4: branched-chain-amino-acid transaminase (EC 2.6.1.42). Genes: LX73_2173 (A0A5D3YI65)
  L-isoleucine + 2-oxoglutarate = (S)-3-methyl-2-oxopentanoate + L-glutamate [RHEA:24801]
  L-leucine + 2-oxoglutarate = 4-methyl-2-oxopentanoate + L-glutamate [RHEA:18321]
  L-valine + 2-oxoglutarate = 3-methyl-2-oxobutanoate + L-glutamate [RHEA:24813]

Pathway: L-isoleucine biosynthesis (amino-acid biosynthesis) in Fodinibius salinus.
